Organism: Ananas comosus
Source: MapMan bin assignment (PLAZA 5.0)

Actin filament protein (6):
LOC109710197, LOC109714139, Aco018241, LOC109719820, LOC109722956, LOC109706452

Actin polymerisation (59):
- Aco001061
- Aco001863
- Aco002945
- Aco003811
- Aco004457
- Aco004760
- Aco004882
- Aco005499
- Aco005555
- Aco005834
- Aco006463
- Aco006534
- Aco006638
- Aco007571
- Aco008271
- Aco009958
- Aco010024
- Aco010096
- Aco010375
- Aco010960
- Aco011376
- Aco011676
- Aco011743
- Aco012042
- Aco012383
- Aco014450
- Aco015472
- Aco015827
- Aco016046
- Aco019567
- Aco020510
- Aco021973
- Aco022638
- Aco023426
- Aco025464
- Aco027630
- LOC109706638 (fimbrin-4-like)
- LOC109708306 (fimbrin-2-like)
- LOC109709812 (actin-related protein 3-like)
- LOC109712333 (actin-depolymerizing factor 11)
- LOC109713898 (protein PIR)
- LOC109715545 (actin-depolymerizing factor 11-like)
- LOC109715564 (formin-like protein 3)
- LOC109716624 (probable protein ABIL3)
- LOC109716967 (probable protein ABIL5)
- LOC109717930 (profilin-2)
- LOC109718209 (SCAR-like protein 1)
- LOC109720279 (formin-like protein 6)
- LOC109720426 (actin-depolymerizing factor 7-like)
- LOC109720962 (probable F-actin-capping protein subunit beta)
- LOC109721877 (profilin-3)
- LOC109723189 (actin-related protein 3)
- LOC109723342 (formin-like protein 1)
- LOC109723764 (protein SCAR2-like)
- LOC109724934 (fimbrin-1-like)
- LOC109725495 (formin-like protein 6)
- LOC109725926 (fimbrin-4-like)
- LOC109727076 (protein BRICK1)
- LOC109727594 (actin-related protein 2/3 complex subunit 1A-like)

Actin (7):
- Aco003295
- Aco007230
- Aco012125
- Aco022963
- Aco030382
- LOC109716419 (cyclase-associated protein 1)
- LOC109723704 (stomatal closure-related actin-binding protein 1-like)

Myosin motor protein activities (18):
- LOC109719115 (uncharacterized LOC109719115)
- LOC109720479 (HSP-interacting protein)
- LOC109728113 (uncharacterized LOC109728113)
- Aco007677
- LOC109709184 (myosin-binding protein 1-like)
- Aco007139
- Aco019025
- Aco009710
- LOC109721389 (myosin-binding protein 1-like)
- Aco024023
- LOC109708850 (uncharacterized LOC109708850)
- Aco005896
- Aco010176
- LOC109704087 (myosin-binding protein 3)
- Aco008900
- Aco010393
- Aco025700
- Aco009135

Actin-membrane compartment interaction (9):
Aco001942, Aco002408, Aco017672, Aco028790, LOC109708467, LOC109713219, LOC109720306, LOC109720917, LOC109727793

MapMan bin: Cytoskeleton organisation > microfilament network
Identifier: 20.2
Parent bin: Cytoskeleton organisation
Child terms with annotated genes: Cytoskeleton organisation > microfilament network > actin filament protein (6); Cytoskeleton organisation > microfilament network > actin polymerisation (59); Cytoskeleton organisation > microfilament network > actin organisation (7); Cytoskeleton organisation > microfilament network > myosin microfilament-based motor protein activities (18); Cytoskeleton organisation > microfilament network > actin-membrane compartment interaction (9)
